Organism: Mycobacterium florentinum. Proteins placed by automatic annotation (unreviewed entries).

Member: coproporphyrinogen III oxidase (coproporphyrin-forming) (EC 1.3.3.15). Genes: AWC05_07535 (A0A1X1TVF4)
  coproporphyrinogen III + 3 O2 = coproporphyrin III + 3 H2O2 [RHEA:43436]
Member: coproporphyrin ferrochelatase (EC 4.99.1.9). Genes: cpfC (AWC05_19310, A0A1X1UAP2)
  Fe-coproporphyrin III + 2 H(+) = coproporphyrin III + Fe(2+) [RHEA:49572]

Pathway: protoheme biosynthesis (porphyrin-containing compound metabolism) in Mycobacterium florentinum.
